# CACNB1
Organism: Homo sapiens

Predicted complexes listed under this subunit:
CACNB1, RBMXL3 [hu.MAP3]
CACNB1, CACNB2, CBARP, RBMXL3 [hu.MAP3]